A KEGG organism pathway
Organism: Myroides odoratimimus (Prokaryotes > Bacteria > Bacteroidota > Myroides)
Projected from a reference pathway through KEGG orthologs, so not all of it need apply to this organism.

Reaction sequence 1 (genes listed for only part of it)
1. Pyruvate => (R)-2-Methylmalate. Reaction R07399. No gene is listed for this step.
2. (R)-2-Methylmalate <=> 2-Methylmaleate. (R)-2-Methylmalate <=> 2-Methylmaleate + H2O (R03896, EC 4.2.1.35). Catalysed by 3-isopropylmalate/(R)-2-methylmalate dehydratase large subunit: AS202_10190; 3-isopropylmalate/(R)-2-methylmalate dehydratase small subunit: AS202_10185.
3. 2-Methylmaleate <=> D-erythro-3-Methylmalate. 2-Methylmaleate + H2O <=> D-erythro-3-Methylmalate (R03898, EC 4.2.1.35). Catalysed by 3-isopropylmalate/(R)-2-methylmalate dehydratase large subunit: AS202_10190; 3-isopropylmalate/(R)-2-methylmalate dehydratase small subunit: AS202_10185.
4. D-erythro-3-Methylmalate <=> 2-Oxobutanoate. 2-Oxobutanoate + CO2 + NADH + H+ <=> D-erythro-3-Methylmalate + NAD+ (R00994, EC 1.1.1.85). Catalysed by 3-isopropylmalate dehydrogenase: AS202_10180.

Further reactions
* Pyruvate => (S)-2-Acetolactate. (S)-2-Acetolactate + CO2 <=> 2 Pyruvate (R00226, EC 2.2.1.6). Catalysed by acetolactate synthase I/II/III large subunit: AS202_17355; acetolactate synthase I/III small subunit: AS202_17360.
* Itaconate <=> Itaconyl-CoA. ATP + Itaconate + CoA <=> ADP + Orthophosphate + Itaconyl-CoA (R02404, EC 6.2.1.5). Catalysed by succinyl-CoA synthetase alpha subunit: AS202_14050; succinyl-CoA synthetase beta subunit: sucC (AS202_12900).

Name of this pathway: C5-Branched dibasic acid metabolism - Myroides odoratimimus
KEGG pathway mod00660
Class: Metabolism > Carbohydrate metabolism
